# Leucine Biosynthesis (SMP0644289)

Organism: Bacteroides sp. D22
Category: Metabolite Pathway / Metabolic
Propagated by homology from SMP0000831

## Reactions among these elements
1. 3-Isopropylmalate + NAD => NADH + Hydrogen Ion + 2-Isopropyl-3-oxosuccinate; catalysed by 3-isopropylmalate dehydrogenase
2. 2-Isopropyl-3-oxosuccinate + Hydrogen Ion => Carbon dioxide + Ketoleucine
3. 3-Methyl-2-oxovaleric acid + Water + Acetyl-CoA => Coenzyme A + Hydrogen Ion + 2-Isopropylmalic acid; catalysed by 2-isopropylmalate synthase

## Proteins
Membrane protein; 2-isopropylmalate synthase; 3-isopropylmalate dehydratase large subunit; 3-isopropylmalate dehydratase; 3-isopropylmalate dehydrogenase; Aminotransferase

## Genes in the diagram
HMPREF0106_04095, leuA, leuC, HMPREF0106_03786, HMPREF0106_03788, dapL

## Compounds and other labels in the diagram
2-Isopropyl-3-oxosuccinate; 2-Isopropylmalic acid; 3-Isopropylmalate; 3-isopropylmalate dehydratase; 3-isopropylmalate dehydrogenase ; 3-Methyl-2-oxovaleric acid; Acetyl-CoA; Carbon dioxide; Coenzyme A; Hydrogen Ion; Isopropylmaleate; Ketoleucine; L-Glutamic acid; L-Leucine; NAD; NADH; Oxoglutaric acid; Water

## Summary
Leucine biosynthesis involves a five-step conversion process starting with the valine precursor 2-keto-isovalerate interacting with acetyl-CoA and water through a 2-isopropylmalate synthase resulting in Coenzyme A, hydrogen Ion and 2-isopropylmalic acid. The latter compound reacts with isopropylmalate isomerase which dehydrates the compound resulting in a Isopropylmaleate. This compound reacts with water through a isopropylmalate isomerase resulting in 3-isopropylmalate. This compound interacts with a NAD-driven D-malate / 3-isopropylmalate dehydrogenase results in 2-isopropyl-3-oxosuccinate. This compound interacts spontaneously with hydrogen resulting in the release of carbon dioxide and ketoleucine. Ketoleucine interacts in a reversible reaction with L-glutamic acid through a branched-chain amino-acid aminotransferase resulting in Oxoglutaric acid and L-leucine. L-leucine can then be exported outside the cytoplasm through a transporter: L-amino acid efflux transporter. In the final step, ketoleucine can be catalyzed to form L-leucine by branched-chain amino-acid aminotransferase (IlvE) and tyrosine aminotransferase (TryB). L-Glutamic acid can also be transformed into oxoglutaric acid by these two enzymes. Tyrosine aminotransferase can be suppressed by lecuine, and inhibited by 2-keto-isovarlerate and its end product, tyrosine. 2-ketoisocaproate can not be introduced if 2-keto-isovarlerate inhibit TyrB and IlvE is absent.